Organism: Zea mays
Source: MapMan bin assignment (PLAZA 5.0)

Genes assigned to this bin (5):
- LOC100136885 (Superoxide dismutase)
- LOC100282741 (superoxide dismutase 2)
- LOC103639134 (superoxide dismutase [Cu-Zn] 4AP)
- LOC542260 (superoxide dismutase 2)
- LOC542722 (superoxide dismutase 4)

MapMan bin: Redox homeostasis > enzymatic reactive oxygen scavenging > superoxide dismutase activities > copper/zinc superoxide dismutase (CSD)
Identifier: 10.2.1.3
Parent bin: Redox homeostasis > enzymatic reactive oxygen scavenging > superoxide dismutase activities
